Menaquinone biosynthesis in Azonexus fungiphilus

Class: Quinol/quinone metabolism. Proteins placed by automatic annotation (unreviewed entries).

Sub-pathway: menaquinol from 1,4-dihydroxy-2-naphthoate
Step 1 of 2: 1,4-dihydroxy-2-naphthoate polyprenyltransferase (EC 2.5.1.74). Genes: menA (DFR40_1887, A0A495WGC2)
  an all-trans-polyprenyl diphosphate + 1,4-dihydroxy-2-naphthoate + H(+) = a 2-demethylmenaquinol + CO2 + diphosphate [RHEA:26478]
Step 2 of 2: demethylmenaquinone methyltransferase (EC 2.1.1.163); 2-methoxy-6-polyprenyl-1,4-benzoquinol methylase (EC 2.1.1.201). Genes: ubiE (DFR40_2413, A0A495VP62)
  a 2-demethylmenaquinol + S-adenosyl-L-methionine = a menaquinol + S-adenosyl-L-homocysteine + H(+) [RHEA:42640]
  a 2-methoxy-6-(all-trans-polyprenyl)benzene-1,4-diol + S-adenosyl-L-methionine = a 5-methoxy-2-methyl-3-(all-trans-polyprenyl)benzene-1,4-diol + S-adenosyl-L-homocysteine + H(+) [RHEA:28286]
